One subsystem of Path2Models BMID000000140797, a genome-scale metabolic model of Brucella canis (strain ATCC 23365 / NCTC 10854): 28 reactions and 58 genes.
The model assigns no subsystems; reactions are grouped by the KEGG pathway of their KEGG reaction, so a group may be only a fragment of its pathway. Arrows are two-way because the pipeline did not curate directions.

reaction | equation | compartment | EC | gene rule | PMID
5-phosphoribosylamine:diphosphate phospho-alpha-D-ribosyltransferase (glutamate-amidating) | H2O + L-glutamine zwitterion + 5-phosphoribosyl diphosphate <=> diphosphate(3-) + 5-phosphonato-D-ribosylaminium(1-) + L-glutamate | intracellular | 2.4.2.14 | purF or MetaCyc_GJ7I_446_MONOMER | -
hydrogen-carbonate:L-glutamine amido-ligase (ADP-forming, carbamate-phosphorylating) | H2O + 2 ATP + L-glutamine zwitterion + bicarbonate <=> 2 H(+) + carbamoyl phosphate(2-) + 2 ADP + L-glutamate + phosphate | intracellular | 6.3.5.5 | carA or carB or MetaCyc_GJ7I_1504_MONOMER or MetaCyc_GJ7I_1509_MONOMER | -
carbamoyl-phosphate:L-aspartate carbamoyltransferase | H(+) + N-carbamoyl-L-aspartate(2-) + phosphate <=> carbamoyl phosphate(2-) + L-aspartate(1-) | intracellular | 2.1.3.2 | BCAN_RS12895 or MetaCyc_GJ7I_2803_MONOMER | -
IMP:L-aspartate ligase (GDP-forming) | H(+) + IMP(2-) + L-aspartate(1-) + GTP <=> 2 H(+) + GDP(2-) + N(6)-(1,2-dicarboxylatoethyl)-AMP(4-) + phosphate | intracellular | 6.3.4.4 | BCAN_RS07815 or MetaCyc_GJ7I_1705_MONOMER | -
N6-(1,2-dicarboxyethyl)AMP AMP-lyase (fumarate-forming) | AMP + fumarate(2-) <=> N(6)-(1,2-dicarboxylatoethyl)-AMP(4-) | intracellular | 4.3.2.2 | purB or MetaCyc_GJ7I_853_MONOMER | -
L-Asparagine amidohydrolase | NH4(+) + L-aspartate(1-) <=> L-asparagine zwitterion + H2O | intracellular | 3.5.1.1, 3.5.1.38, 3.5.5.4 | BCAN_RS09050 or BCAN_RS09060 or MetaCyc_GJ7I_560_MONOMER or MetaCyc_GJ7I_1986_MONOMER or MetaCyc_GJ7I_1988_MONOMER | -
L-aspartate:ammonia ligase (AMP-forming) | H(+) + diphosphate(3-) + AMP + L-asparagine zwitterion <=> NH4(+) + ATP + L-aspartate(1-) | intracellular | 6.3.1.1, 6.3.5.4 | BCAN_RS09050 or BCAN_RS09060 | -
L-Aspartate:2-oxoglutarate aminotransferase | oxaloacetate + L-glutamate <=> 2-oxoglutarate + L-aspartate(1-) | intracellular | 2.6.1.1 | BCAN_RS06925 or MetaCyc_GJ7I_1515_MONOMER | -
L-Glutamate:NADP+ oxidoreductase (transaminating) | H(+) + 2-oxoglutarate + L-glutamine zwitterion + NADPH <=> NADP(+) + 2 L-glutamate | intracellular | 1.4.1.13 | BCAN_RS01350 or gltB or BCAN_RS10370 or BCAN_RS01070 or BCAN_RS06925 or BCAN_RS08390 or MetaCyc_GJ7I_2263_MONOMER or MetaCyc_GJ7I_2264_MONOMER | -
L-glutamate:NAD+ oxidoreductase (transaminating) | H(+) + NADH(2-) + 2-oxoglutarate + L-glutamine zwitterion <=> NAD(+) + 2 L-glutamate | intracellular | 1.4.1.14 | BCAN_RS01350 or gltB or BCAN_RS10370 or BCAN_RS01070 or BCAN_RS06925 or BCAN_RS08390 or MetaCyc_GJ7I_2263_MONOMER or MetaCyc_GJ7I_2264_MONOMER | -
L-glutamate:NAD+ oxidoreductase (deaminating) | H2O + NAD(+) + L-glutamate <=> H(+) + NADH(2-) + NH4(+) + 2-oxoglutarate | intracellular | 1.4.1.2, 1.4.1.3, 1.4.1.4 | BCAN_RS08390 or BCAN_RS01070 or BCAN_RS01350 or BCAN_RS06925 or gltB or BCAN_RS10370 or MetaCyc_GJ7I_228_MONOMER or MetaCyc_GJ7I_1836_MONOMER or MetaCyc_GJ7I_2148_MONOMER | -
L-Glutamate:NADP+ oxidoreductase (deaminating) | H2O + NADP(+) + L-glutamate <=> H(+) + NH4(+) + 2-oxoglutarate + NADPH | intracellular | 1.4.1.13, 1.4.1.2, 1.4.1.3, 1.4.1.4 | BCAN_RS01070 or BCAN_RS01350 or BCAN_RS06925 or BCAN_RS08390 or gltB or BCAN_RS10370 or MetaCyc_GJ7I_2263_MONOMER or MetaCyc_GJ7I_2264_MONOMER or MetaCyc_GJ7I_228_MONOMER | -
4-aminobutanoate:2-oxoglutarate aminotransferase | 4-oxobutanoate + L-glutamate <=> 4-aminobutanoate + 2-oxoglutarate | intracellular | 2.6.1.19 | BCAN_RS00900 or MetaCyc_GJ7I_305_MONOMER | -
4-aminobutyrate transaminase (pyruvate dependent) | 4-oxobutanoate + L-alanine zwitterion <=> 4-aminobutanoate + pyruvate | intracellular | 2.6.1.-, 2.6.1.96 | BCAN_RS00900 | -
L-Alanine:2-oxoglutarate aminotransferase | pyruvate + L-glutamate <=> 2-oxoglutarate + L-alanine zwitterion | intracellular | 2.6.1.2 | BCAN_RS06925 | -
L-Aspartate ammonia-lyase | NH4(+) + fumarate(2-) <=> L-aspartate(1-) | intracellular | 3.5.1.38, 4.3.1.1 | BCAN_RS09040 or MetaCyc_GJ7I_1984_MONOMER | -
L-Citrulline:L-aspartate ligase (AMP-forming) | H(+) + diphosphate(3-) + AMP + (N(omega)-L-arginino)succinate(1-) <=> L-citrulline zwitterion + ATP + L-aspartate(1-) | intracellular | 6.3.4.5 | BCAN_RS00360 or MetaCyc_GJ7I_75_MONOMER | -
L-aspartate:L-glutamine amido-ligase (AMP-forming) | H2O + ATP + L-glutamine zwitterion + L-aspartate(1-) <=> H(+) + diphosphate(3-) + AMP + L-asparagine zwitterion + L-glutamate | intracellular | 6.3.5.4 | BCAN_RS09050 or BCAN_RS09060 or BCAN_RS01350 or gltB or BCAN_RS10370 | -
L-Glutamate:ammonia ligase (ADP-forming) | H(+) + L-glutamine zwitterion + ADP + phosphate <=> NH4(+) + ATP + L-glutamate | intracellular | 6.3.1.2 | glnA or BCAN_RS13490 or BCAN_RS13640 or glsA or MetaCyc_GJ7I_2938_MONOMER or MetaCyc_GJ7I_1008_MONOMER | -
L-Glutamine amidohydrolase | H2O + L-glutamine zwitterion <=> NH4(+) + L-glutamate | intracellular | 1.4.1.13, 1.4.7.1, 3.5.1.2, 3.5.1.38, 4.3.3.6, 6.3.5.4, 6.3.5.5 | glsA or glnA or BCAN_RS13490 or BCAN_RS13640 or MetaCyc_GJ7I_2263_MONOMER or MetaCyc_GJ7I_2264_MONOMER or MetaCyc_GJ7I_2545_MONOMER or MetaCyc_GJ7I_1504_MONOMER or MetaCyc_GJ7I_1509_MONOMER | -
(S)-1-pyrroline-5-carboxylate:NAD+ oxidoreductase | 2 H2O + (S)-1-pyrroline-5-carboxylate + NAD(+) <=> H(+) + NADH(2-) + L-glutamate | intracellular | 1.5.1.-, 1.5.1.12 | putA | -
(S)-1-pyrroline-5-carboxylate:NADP+ oxidoreductase | 2 H2O + (S)-1-pyrroline-5-carboxylate + NADP(+) <=> H(+) + NADPH + L-glutamate | intracellular | 1.5.1.12 | putA or MetaCyc_GJ7I_2928_MONOMER | -
L-glutamine:D-fructose-6-phosphate isomerase (deaminating) | L-glutamine zwitterion + beta-D-fructofuranose 6-phosphate(2-) <=> 2-ammonio-2-deoxy-D-glucopyranose 6-phosphate(1-) + L-glutamate | intracellular | 2.6.1.16 | glmS or BCAN_RS14330 or MetaCyc_GJ7I_2785_MONOMER or MetaCyc_GJ7I_3124_MONOMER | -
Succinate-semialdehyde:NAD+ oxidoreductase | 2 H(+) + NADH(2-) + succinate(2-) <=> 4-oxobutanoate + H2O + NAD(+) | intracellular | 1.2.1.16, 1.2.1.24 | BCAN_RS07630 or BCAN_RS11945 or BCAN_RS15105 | -
Succinate-semialdehyde:NADP+ oxidoreductase | 2 H(+) + succinate(2-) + NADPH <=> 4-oxobutanoate + H2O + NADP(+) | intracellular | 1.2.1.16, 1.2.1.79 | BCAN_RS07630 or BCAN_RS11945 or BCAN_RS15105 or MetaCyc_GJ7I_2605_MONOMER or MetaCyc_GJ7I_372_MONOMER or MetaCyc_GJ7I_1667_MONOMER or MetaCyc_GJ7I_3386_MONOMER | -
Carbon-dioxide:ammonia ligase (ADP-forming,carbamate-phosphorylating) | 3 H(+) + carbamoyl phosphate(2-) + 2 ADP + phosphate <=> CO(2) + NH4(+) + H2O + 2 ATP | intracellular | 6.3.4.16 | MetaCyc_GJ7I_1504_MONOMER or MetaCyc_GJ7I_1509_MONOMER | -
N-Acetyl-L-aspartate amidohydrolase | H2O + N-acetyl-L-aspartate(2-) <=> acetate + L-aspartate(1-) | intracellular | 3.5.1.15 | MetaCyc_GJ7I_289_MONOMER | -
2-(Nomega-L-arginino)succinate arginine-lyase (fumarate-forming) | L-argininium(1+) + fumarate(2-) <=> (N(omega)-L-arginino)succinate(1-) | intracellular | 4.3.2.1 | argH or MetaCyc_GJ7I_2007_MONOMER | -

Subsystem: Alanine, aspartate and glutamate metabolism